Pyridoxine 5'-phosphate biosynthesis in Chryseobacterium oranimense

Class: Cofactor biosynthesis. Proteins placed by automatic annotation (unreviewed entries).

Sub-pathway: pyridoxine 5'-phosphate from D-erythrose 4-phosphate
Step 3 of 5: phosphoserine transaminase (EC 2.6.1.52). Genes: serC (SAMN05421866_2642, A0A1M5S5J7)
  O-phospho-L-serine + 2-oxoglutarate = 3-phosphooxypyruvate + L-glutamate [RHEA:14329]
  4-(phosphooxy)-L-threonine + 2-oxoglutarate = (R)-3-hydroxy-2-oxo-4-phosphooxybutanoate + L-glutamate [RHEA:16573]
Step 5 of 5: pyridoxine 5'-phosphate synthase (EC 2.6.99.2). Genes: pdxJ (SAMN05421866_1017, A0A1M5LC34)
  3-amino-2-oxopropyl phosphate + 1-deoxy-D-xylulose 5-phosphate = pyridoxine 5'-phosphate + phosphate + 2 H2O + H(+) [RHEA:15265]
